DNA replication in Lysobacter defluvii IMMIB APB-9 = DSM 18482

Class: Genetic information processing. Proteins placed by automatic annotation (unreviewed entries).

Member: ribonucleoside-diphosphate reductase (EC 1.17.4.1). Genes: N791_04730 (A0A0A0M934), N791_04725 (A0A0A0MAV1)
  a 2'-deoxyribonucleoside 5'-diphosphate + [thioredoxin]-disulfide + H2O = a ribonucleoside 5'-diphosphate + [thioredoxin]-dithiol [RHEA:23252]
